Organism: Elaeis guineensis
Source: MapMan bin assignment (PLAZA 5.0)

Genes assigned to this bin (9):
p5.00_sc00001_p0085, p5.00_sc00001_p0086, p5.00_sc00003_p0411, p5.00_sc00013_p0185, p5.00_sc00023_p0181, p5.00_sc00026_p0007, p5.00_sc00079_p0049, p5.00_sc00085_p0015, p5.00_sc00234_p0003

MapMan bin: Enzyme classification > EC_2 transferases > EC_2.5 transferase transferring alkyl or aryl group, other than methyl group
Identifier: 50.2.5
Parent bin: Enzyme classification > EC_2 transferases
